Tricarboxylic acid cycle in Ciconia maguari

Class: Carbohydrate metabolism. Proteins placed by automatic annotation (unreviewed entries).

Sub-pathway: isocitrate from oxaloacetate
Step 2 of 2: aconitate hydratase (EC 4.2.1.3). Genes: Aco2 (CICMAG_R08144, A0A7L0B7H6)
  citrate = D-threo-isocitrate [RHEA:10336]

Sub-pathway: succinate from succinyl-CoA (ligase route)
Step 1 of 1: succinate--CoA ligase (ADP-forming) (EC 6.2.1.5). Genes: Sucla2 (CICMAG_R11957, A0A7L0AP42)
  succinate + ATP + CoA = succinyl-CoA + ADP + phosphate [RHEA:17661]
Step 1 of 1: succinate--CoA ligase (GDP-forming) (EC 6.2.1.4). Genes: Suclg2 (CICMAG_R01604, A0A7L0B9A3)
  GTP + succinate + CoA = succinyl-CoA + GDP + phosphate [RHEA:22120]

Sub-pathway: fumarate from succinate (eukaryal route)
Step 1 of 1: succinate dehydrogenase (EC 1.3.5.1). Genes: Sdhb (CICMAG_R13220, A0A7L0APD0)
  a quinone + succinate = fumarate + a quinol [RHEA:40523]
Step 1 of 1: succinate dehydrogenase (EC 1.3.5.1). Genes: Sdha (CICMAG_R00704, A0A7L0AVR5)
  a quinone + succinate = fumarate + a quinol [RHEA:40523]
  (S)-malate + a quinone = enol-oxaloacetate + a quinol [RHEA:79831]
  (R)-malate + a quinone = enol-oxaloacetate + a quinol [RHEA:79827]
  a ubiquinone + succinate = a ubiquinol + fumarate [RHEA:13713]

Sub-pathway: (S)-malate from fumarate
Step 1 of 1: fumarate hydratase (EC 4.2.1.2). Genes: Fh (CICMAG_R00708, A0A7L0AYJ2)
  (S)-malate = fumarate + H2O [RHEA:12460]
